RNA processing > organelle machinery > post-transcriptional gene expression regulation > plastidial mRNA processing factor (PPR10)
Gossypium hirsutum, MapMan bin assignment (PLAZA 5.0)

Identifier: 16.11.5.3
Parent bin: RNA processing > organelle machinery > post-transcriptional gene expression regulation

Genes assigned to this bin (4):
Gohir.D02G205900, Gohir.D05G004500, Gohir.A03G184400, Gohir.A05G004100
